Organism: Aurantimicrobium minutum KNC, genome GCF_002355535.1 (Actinomycetota); 9 of 15 orthologous groups of one pathway present.

- FabD, Malonyl CoA-acyl carrier protein transacylase (COG0331; EC 2.3.1.39): AUMI_RS02335 (WP_096380875.1, 306 aa)
  holo-[ACP] + malonyl-CoA = malonyl-[ACP] + CoA
- FabH, 3-oxoacyl-[acyl-carrier-protein] synthase III (COG0332; EC 2.3.1.41;EC 2.3.1.180): AUMI_RS02330 (WP_096380874.1, 336 aa)
  a fatty acyl-[ACP] + malonyl-[ACP] + H(+) = a 3-oxoacyl-[ACP] + holo-[ACP] + CO2; malonyl-[ACP] + acetyl-CoA + H(+) = 3-oxobutanoyl-[ACP] + CO2 + CoA
- FabG, 3-oxoacyl-[acyl-carrier-protein] reductase (COG1028; EC 1.1.1.100): AUMI_RS02940 (WP_096383413.1, 254 aa), AUMI_RS03165 (WP_231951818.1, 235 aa), AUMI_RS03485 (WP_197702075.1, 251 aa), AUMI_RS04240 (WP_197702048.1, 263 aa), AUMI_RS04895 (WP_096381965.1, 252 aa), AUMI_RS06925 (WP_096382835.1, 267 aa)
  a (3R)-hydroxyacyl-[ACP] + NADP(+) = a 3-oxoacyl-[ACP] + NADPH + H(+)
- FabB, 3-oxoacyl-[acyl-carrier-protein] synthase (COG0304; EC 2.3.1.41): AUMI_RS02320 (WP_096380869.1, 412 aa)
  a fatty acyl-[ACP] + malonyl-[ACP] + H(+) = a 3-oxoacyl-[ACP] + holo-[ACP] + CO2
- PaaJ, Acetyl-CoA acetyltransferase (COG0183; EC 2.3.1.9): AUMI_RS02545 (WP_096380963.1, 398 aa)
  2 acetyl-CoA = acetoacetyl-CoA + CoA
- FadB, 3-hydroxyacyl-CoA dehydrogenase (COG1250; EC 1.1.1.35): AUMI_RS02540 (WP_096380962.1, 711 aa)
  a (3S)-3-hydroxyacyl-CoA + NAD(+) = a 3-oxoacyl-CoA + NADH + H(+)
- CaiD, Enoyl-CoA hydratase/carnithine racemase (COG1024; EC 4.2.1.17;EC 4.2.1.149): AUMI_RS00780 (WP_096380244.1, 261 aa), AUMI_RS02540 (WP_096380962.1, 711 aa)
  (1) a 4-saturated-(3S)-3-hydroxyacyl-CoA = a (3E)-enoyl-CoA + H2O. (2) a (3S)-3-hydroxyacyl-CoA = a (2E)-enoyl-CoA + H2O; (R)-carnitinyl-CoA = crotonobetainyl-CoA + H2O
- CaiA, Acyl-CoA dehydrogenase (COG1960; EC 1.3.99.-): AUMI_RS04420 (WP_096381756.1, 394 aa), AUMI_RS06665 (WP_231951884.1, 662 aa), AUMI_RS08055 (WP_096383310.1, 384 aa)
- AcpP, Acyl carrier protein (COG0236): AUMI_RS02325 (WP_096380871.1, 81 aa)
Not found in this genome: AccA (COG0825), AccB (COG0511), AccC (COG0439), AccD (COG0777), FabA (COG0764), FabI (COG0623)

Pathway or system: Fatty acids biosynthesis.
